Gut microbiome atlas model msp_1732: Fatty Acid Degradation
Organism: unclassified Prevotella (metagenomic species pangenome msp_1732)
5 reactions.
The model file names no subsystems; reactions are grouped by the subsystem or pathway that their identifiers have in BiGG, VMH, KEGG or MetaCyc, so a group may be only a fragment of its pathway.

reaction | equation | compartment | EC | gene rule | PMID
rxn01451: (S)-3-Hydroxybutanoyl-CoA:NAD+ oxidoreductase | NADH + H+ + Acetoacetyl-CoA => NAD + (S)-3-Hydroxybutyryl-CoA | cytosol | 1.1.1.35, 1.1.1.211 | - | -
rxn02167: (S)-3-Hydroxybutanoyl-CoA hydro-lyase | (S)-3-Hydroxybutyryl-CoA <=> H2O + Crotonyl-CoA | cytosol | 4.2.1.17 | - | -
rxn02345: (S)-3-Hydroxybutanoyl-CoA 3-epimerase | (S)-3-Hydroxybutyryl-CoA <=> (R)-3-Hydroxybutanoyl-CoA | cytosol | 5.1.2.3 | - | -
rxn05871: primary_alcohol:NAD+ oxidoreductase | NADH + H+ + RCHO => NAD + 1-Alcohol | cytosol | 1.1.1.1, 1.1.1.71 | - | -
rxn06071: Rubredoxin:NAD+ oxidoreductase | NAD + Reduced rubredoxin <=> NADH + H+ + Oxidized rubredoxin | cytosol | 1.18.1.1, 1.18.1.4 | - | -